# Amino acid metabolism > degradation > methionine > methionine gamma-lyase

Organism: Durio zibethinus
Source: MapMan bin assignment (PLAZA 5.0)

Genes assigned to this bin (4):
Duzib205G1585, Duzib084G0863, Duzib084G0098, Duzib068G1057

Identifier: 4.2.9.1
Parent bin: Amino acid metabolism > degradation > methionine
